RNA polymerase - Pseudomonas rhizophila
KEGG pathway prhz03020
Organism: Pseudomonas rhizophila (Prokaryotes > Bacteria > other Gammaproteobacteria > Pseudomonas)
The steps and any description are KEGG's general ones. This genome's genes are matched to them by orthology.
Class: Genetic Information Processing > Transcription

[Genes]
- rpoB (CRX69_23610): DNA-directed RNA polymerase subunit beta [K03043; EC 2.7.7.6]
- rpoC (CRX69_23605): DNA-directed RNA polymerase subunit beta' [K03046; EC 2.7.7.6]
- CRX69_07075: DNA-directed RNA polymerase subunit alpha [K03040; EC 2.7.7.6]
- CRX69_00155: DNA-directed RNA polymerase subunit omega [K03060; EC 2.7.7.6]
